Organism: Acer truncatum
Source: MapMan bin assignment (PLAZA 5.0)

Genes assigned to this bin (1):
- Atru.chr13.1797

MapMan bin: Amino acid metabolism > biosynthesis > glutamate family > histidine > histidinol-phosphate aminotransferase
Identifier: 4.1.1.2.7
Parent bin: Amino acid metabolism > biosynthesis > glutamate family > histidine
